Aromatic Compound degradation in Pseudoruegeria aquimaris CECT 7680
Subsystem of EMBL GEMs Pseudoruegeria aquimaris CECT 7680, a genome-scale metabolic model of Pseudoruegeria aquimaris CECT 7680. It holds 6 reactions and 2 genes.
The model file names no subsystems; reactions are grouped by the subsystem or pathway that their identifiers have in BiGG, VMH, KEGG or MetaCyc, so a group may be only a fragment of its pathway.

1. Benzoylsuccinyl-CoA thiolase (BSCT)
   CoA + 4 H+ + O-Succinylbenzoyl-CoA <=> Succinyl-CoA + Benzoyl-CoA  (cytosol)

2. Succinyl:4-hydroxybenzoate CoA transferase (SUCBZT2)
   4-Hydroxybenzoate + Succinyl-CoA <=> Succinate + 4 hydroxybenoyl CoA  (cytosol)

3. Benzaldehyde dehydrogenase (BZDH), EC 1.2.1.29
   H2O + NAD+ + Benzaldehyde => 2 H+ + NADH + Benzoate  (cytosol)
   Genes: WP_085866949.1

4. Benzoate CoA ligase (BCOALIG), EC 6.2.1.25
   ATP + CoA + 4 H+ + Benzoate => AMP + Diphosphate + Benzoyl-CoA  (cytosol)
   Genes: WP_085867187.1

5. VNDH 2 (VNDH_2), EC 1.2.1.64
   H2O + NAD+ + 4-Hydroxybenzaldehyde => 4-Hydroxybenzoate + 2 H+ + NADH  (cytosol)
   Genes: WP_085866949.1

6. 4-hydroxybenzoate--coenzyme A ligase (BCOALIG2), EC 6.2.1.27
   4-Hydroxybenzoate + ATP + CoA => AMP + Diphosphate + 4 hydroxybenoyl CoA  (cytosol)
   Genes: WP_085867187.1